Betaine biosynthesis via choline pathway in Colletotrichum tanaceti

Class: Amine and polyamine biosynthesis. Proteins placed by automatic annotation (unreviewed entries).

Sub-pathway: betaine aldehyde from choline (monooxygenase route)
Step 1 of 1: choline monooxygenase (EC 1.14.15.7). Genes: yeaW (CTA1_6627, A0A4V6DFC7)
  choline + 2 reduced [2Fe-2S]-[ferredoxin] + O2 + 2 H(+) = betaine aldehyde hydrate + 2 oxidized [2Fe-2S]-[ferredoxin] + H2O [RHEA:17769]
